TIMP2: predicted functional interactions
Reactome functional interaction network. Organism: Homo sapiens.

- TIMP2 has a predicted functional interaction (classifier score) with TIMP3 (0.94).